EMBL GEMs Treponema primitia ZAS 2: Amino acids and related molecules
Organism: Treponema primitia ZAS 2
6 reactions and 5 genes.
The model file names no subsystems; reactions are grouped by the subsystem or pathway that their identifiers have in BiGG, VMH, KEGG or MetaCyc, so a group may be only a fragment of its pathway.

1. Dihydroxy acid dehydratase  2 3 dihydroxy 3 methylpentanoate (DHAD3)
   (R)-2,3-Dihydroxy-3-methylpentanoate -> H2O + R 2 Oxo 3 methylpentanoate  (cytosol)
   Genes: WP_015709082.1

2. Isoleucine dehydrogenase (ILEDHr), EC 1.4.1.20, 1.4.1.9
   H2O + L-Isoleucine + NAD+ <-> H+ + NADH + Ammonium + R 2 Oxo 3 methylpentanoate  (cytosol)

3. Imidazoleglycerol phosphate dehydratase (IGPDH_1), EC 4.2.1.19
   D-erythro-1-(Imidazol-4-yl)glycerol 3-phosphate + H+ -> H2O + 3-(Imidazol-4-yl)-2-oxopropyl phosphate  (cytosol)
   Genes: WP_015707057.1

4. Phosphoribosyl AMP cyclohydrolase (PRAMPC_1), EC 3.5.4.19
   H+ + H2O + 1-(5-Phosphoribosyl)-AMP -> 1-(5-Phosphoribosyl)-5-[(5-phosphoribosylamino)methylideneamino]imidazole-4-carboxamide  (cytosol)
   Genes: WP_015707060.1

5. O succinylhomoserine lyase  methanethiol (SHSL3), EC 4.2.99.9
   O-Succinyl-L-homoserine + Methanethiol -> H+ + L-Methionine + Succinate  (cytosol)
   Genes: WP_015709397.1

6. Tryptophanase  L cysteine (TRPAS1), EC 4.4.1.1, 4.4.1.28, 4.4.1.8
   L-Cysteine + H2O -> H+ + Hydrogen sulfide + Ammonium + Pyruvate  (cytosol)
   Genes: WP_015709398.1

Genes: WP_015709082.1, WP_015707057.1, WP_015707060.1, WP_015709397.1, WP_015709398.1